L-valine degradation in Stercorarius parasiticus

Class: Amino-acid degradation. Proteins placed by automatic annotation (unreviewed entries).

Member: 3-hydroxyisobutyryl-CoA hydrolase (EC 3.1.2.4). Genes: Hibch (STEPAR_R10450, A0A7K9FT95)
  3-hydroxy-2-methylpropanoyl-CoA + H2O = 3-hydroxy-2-methylpropanoate + CoA + H(+) [RHEA:20888]
